L-arabinan degradation in Aspergillus saccharolyticus JOP 1030-1

Class: Glycan metabolism. Proteins placed by automatic annotation (unreviewed entries).

Other members. Genes: BP01DRAFT_396083 (A0A318YYU1), BP01DRAFT_224381 (A0A318Z1X6), BP01DRAFT_358406 (A0A318Z908), BP01DRAFT_422823 (A0A318ZHQ0), BP01DRAFT_400746 (A0A318ZQN2), BP01DRAFT_352837 (A0A318ZRN8), BP01DRAFT_25164 (A0A319A1M2)
